Glycogen metabolism in Thinocorus orbignyianus

Class: Glycan biosynthesis. Proteins placed by automatic annotation (unreviewed entries).

Other members. Genes: Phka2 (THIORB_R09417, A0A7L1WZ99), Phkb (THIORB_R02975, A0A7L1Y4H3)
